Protein biosynthesis > ribosome biogenesis > large ribosomal subunit (LSU) > LSU processome > pre-60S ribosomal subunit nuclear assembly > assembly factor (RID3)
Punica granatum, MapMan bin assignment (PLAZA 5.0)

Identifier: 17.1.2.2.1.13
Parent bin: Protein biosynthesis > ribosome biogenesis > large ribosomal subunit (LSU) > LSU processome > pre-60S ribosomal subunit nuclear assembly

Genes assigned to this bin (1):
- PGR031G1323
